Isopentenyl diphosphate biosynthesis via DXP pathway in Paenibacillus pasadenensis

Class: Isoprenoid biosynthesis. Proteins placed by automatic annotation (unreviewed entries).

Sub-pathway: isopentenyl diphosphate from 1-deoxy-D-xylulose 5-phosphate
Step 1 of 6: 1-deoxy-D-xylulose-5-phosphate reductoisomerase (EC 1.1.1.267). Genes: dxr (B8V81_4594, A0A2N5N763)
  2-C-methyl-D-erythritol 4-phosphate + NADP(+) = 1-deoxy-D-xylulose 5-phosphate + NADPH + H(+) [RHEA:13717]
Step 2 of 6: 2-C-methyl-D-erythritol 4-phosphate cytidylyltransferase (EC 2.7.7.60). Genes: ispD (B8V81_2557, A0A2N5N1C8)
  2-C-methyl-D-erythritol 4-phosphate + CTP + H(+) = 4-CDP-2-C-methyl-D-erythritol + diphosphate [RHEA:13429]
Step 3 of 6: 4-(cytidine 5'-diphospho)-2-C-methyl-D-erythritol kinase (EC 2.7.1.148). Genes: ispE (B8V81_0020, A0A2N5NC29)
  4-CDP-2-C-methyl-D-erythritol + ATP = 4-CDP-2-C-methyl-D-erythritol 2-phosphate + ADP + H(+) [RHEA:18437]
Step 4 of 6: 2-C-methyl-D-erythritol 2,4-cyclodiphosphate synthase (EC 4.6.1.12). Genes: ispF (B8V81_2558, A0A2N5N1B5)
  4-CDP-2-C-methyl-D-erythritol 2-phosphate = 2-C-methyl-D-erythritol 2,4-cyclic diphosphate + CMP [RHEA:23864]
Step 5 of 6: (E)-4-hydroxy-3-methylbut-2-enyl-diphosphate synthase (flavodoxin) (EC 1.17.7.3). Genes: ispG (B8V81_1182, A0A2N5N9F7)
  (2E)-4-hydroxy-3-methylbut-2-enyl diphosphate + oxidized [flavodoxin] + H2O + 2 H(+) = 2-C-methyl-D-erythritol 2,4-cyclic diphosphate + reduced [flavodoxin] [RHEA:43604]
Step 6 of 6: 4-hydroxy-3-methylbut-2-enyl diphosphate reductase (EC 1.17.7.4). Genes: ispH (B8V81_1411, A0A2N5NA03)
  dimethylallyl diphosphate + 2 oxidized [2Fe-2S]-[ferredoxin] + H2O = (2E)-4-hydroxy-3-methylbut-2-enyl diphosphate + 2 reduced [2Fe-2S]-[ferredoxin] + 2 H(+) [RHEA:24825]
  isopentenyl diphosphate + 2 oxidized [2Fe-2S]-[ferredoxin] + H2O = (2E)-4-hydroxy-3-methylbut-2-enyl diphosphate + 2 reduced [2Fe-2S]-[ferredoxin] + 2 H(+) [RHEA:24488]
